Folate biosynthesis - Staphylococcus nepalensis
KEGG pathway snl00790
Organism: Staphylococcus nepalensis (Prokaryotes > Bacteria > Bacilli > Staphylococcus)
Projected from a reference pathway through KEGG orthologs, so not all of it need apply to this organism.
Class: Metabolism > Metabolism of cofactors and vitamins

[Tetrahydrofolate biosynthesis, GTP => THF (module M00126, complete in this genome)]
1) GTP => Formamidopyrimidine nucleoside triphosphate. GTP + H2O <=> Formamidopyrimidine nucleoside triphosphate (R00428, EC 3.5.4.16). Catalysed by GTP cyclohydrolase IB: BJD96_12055.
2) Formamidopyrimidine nucleoside triphosphate => 2,5-Diaminopyrimidine nucleoside triphosphate. Formamidopyrimidine nucleoside triphosphate + H2O <=> 2,5-Diaminopyrimidine nucleoside triphosphate + Formate (R05046, EC 3.5.4.16). Catalysed by GTP cyclohydrolase IB: BJD96_12055.
3) 2,5-Diaminopyrimidine nucleoside triphosphate <=> 2,5-Diamino-6-(5'-triphosphoryl-3',4'-trihydroxy-2'-oxopentyl)-amino-4-oxopyrimidine (R05048, EC 3.5.4.16). Catalysed by GTP cyclohydrolase IB: BJD96_12055.
4) 2,5-Diamino-6-(5'-triphosphoryl-3',4'-trihydroxy-2'-oxopentyl)-amino-4-oxopyrimidine => 7,8-Dihydroneopterin 3'-triphosphate. 7,8-Dihydroneopterin 3'-triphosphate + H2O <=> 2,5-Diamino-6-(5'-triphosphoryl-3',4'-trihydroxy-2'-oxopentyl)-amino-4-oxopyrimidine (R04639, EC 3.5.4.16). Catalysed by GTP cyclohydrolase IB: BJD96_12055.
5) 7,8-Dihydroneopterin 3'-triphosphate => Dihydroneopterin phosphate. Reaction R04638. No gene is listed for this step.
6) Dihydroneopterin phosphate => 7,8-Dihydroneopterin. Reaction R04621. No gene is listed for this step.
  Alternative to steps 5-6: 7,8-Dihydroneopterin 3'-triphosphate => 7,8-Dihydroneopterin. 7,8-Dihydroneopterin 3'-triphosphate + 3 H2O <=> 7,8-Dihydroneopterin + 3 Orthophosphate (R04620, EC 3.1.3.1). Catalysed by alkaline phosphatase: BJD96_03285.
7) 7,8-Dihydroneopterin => 6-(Hydroxymethyl)-7,8-dihydropterin. 7,8-Dihydroneopterin <=> Glycolaldehyde + 6-(Hydroxymethyl)-7,8-dihydropterin (R03504, EC 4.1.2.25). Catalysed by 7,8-dihydroneopterin aldolase/epimerase/oxygenase: BJD96_12540.
8) 6-(Hydroxymethyl)-7,8-dihydropterin => 6-Hydroxymethyl-7,8-dihydropterin diphosphate. ATP + 6-(Hydroxymethyl)-7,8-dihydropterin <=> AMP + 6-Hydroxymethyl-7,8-dihydropterin diphosphate (R03503, EC 2.7.6.3). Catalysed by 2-amino-4-hydroxy-6-hydroxymethyldihydropteridine diphosphokinase: BJD96_12535.
9) From the product of step 7: 6-(Hydroxymethyl)-7,8-dihydropterin => Dihydropteroate. 6-(Hydroxymethyl)-7,8-dihydropterin + 4-Aminobenzoate <=> Dihydropteroate + H2O (R03066, EC 2.5.1.15). Catalysed by dihydropteroate synthase: BJD96_12545.
10) From the product of step 8: 6-Hydroxymethyl-7,8-dihydropterin diphosphate => Dihydropteroate. 6-Hydroxymethyl-7,8-dihydropterin diphosphate + 4-Aminobenzoate <=> Diphosphate + Dihydropteroate (R03067, EC 2.5.1.15). Catalysed by dihydropteroate synthase: BJD96_12545.
11) Dihydropteroate => Dihydrofolate. ATP + Dihydropteroate + L-Glutamate <=> ADP + Orthophosphate + Dihydrofolate (R02237, EC 6.3.2.12, 6.3.2.17). Catalysed by dihydrofolate synthase / folylpolyglutamate synthase: BJD96_06070.
12) Dihydrofolate <=> Tetrahydrofolate. Tetrahydrofolate + NAD+ <=> Dihydrofolate + NADH + H+ (R00936, EC 1.5.1.3). Catalysed by dihydrofolate reductase: BJD96_07135. Alternatively: Tetrahydrofolate + NADP+ <=> Dihydrofolate + NADPH + H+ (R00939, EC 1.5.1.3). Catalysed by dihydrofolate reductase: BJD96_07135.

[PreQ1 biosynthesis, GTP => 7-Aminomethyl-7-deazaguanine (module M00988, complete in this genome)]
1) GTP => Formamidopyrimidine nucleoside triphosphate. Reaction R00428 (BJD96_12055), as in step 1 of module M00126.
2) Formamidopyrimidine nucleoside triphosphate => 2,5-Diaminopyrimidine nucleoside triphosphate. Reaction R05046 (BJD96_12055), as in step 2 of module M00126.
3) 2,5-Diaminopyrimidine nucleoside triphosphate => 2,5-Diamino-6-(5'-triphosphoryl-3',4'-trihydroxy-2'-oxopentyl)-amino-4-oxopyrimidine. Reaction R05048 (BJD96_12055), as in step 3 of module M00126.
4) 2,5-Diamino-6-(5'-triphosphoryl-3',4'-trihydroxy-2'-oxopentyl)-amino-4-oxopyrimidine => 7,8-Dihydroneopterin 3'-triphosphate. Reaction R04639 (BJD96_12055), as in step 4 of module M00126.
5) 7,8-Dihydroneopterin 3'-triphosphate => 6-Carboxy-5,6,7,8-tetrahydropterin. 7,8-Dihydroneopterin 3'-triphosphate + H2O <=> 6-Carboxy-5,6,7,8-tetrahydropterin + Acetaldehyde + Triphosphate (R09959, EC 4.1.2.50). Catalysed by 6-pyruvoyltetrahydropterin/6-carboxytetrahydropterin synthase: BJD96_01900, BJD96_11320.
6) 6-Carboxy-5,6,7,8-tetrahydropterin => 7-Carboxy-7-carbaguanine. 6-Carboxy-5,6,7,8-tetrahydropterin <=> 7-Carboxy-7-carbaguanine + Ammonia (R10002, EC 4.3.99.3). Catalysed by 7-carboxy-7-deazaguanine synthase: BJD96_11325.
7) 7-Carboxy-7-carbaguanine => 7-Cyano-7-carbaguanine. 2 ATP + Ammonia + 7-Carboxy-7-carbaguanine <=> 2 AMP + 2 Diphosphate + 7-Cyano-7-carbaguanine (R09978, EC 6.3.4.20). Catalysed by 7-cyano-7-deazaguanine synthase: BJD96_11315.
8) 7-Cyano-7-carbaguanine => 7-Aminomethyl-7-carbaguanine. 7-Aminomethyl-7-carbaguanine + 2 NADP+ <=> 7-Cyano-7-carbaguanine + 2 NADPH + 2 H+ (R07605, EC 1.7.1.13). Catalysed by 7-cyano-7-deazaguanine reductase: BJD96_11225.

[Molybdenum cofactor biosynthesis, GTP => molybdenum cofactor (module M00880, complete in this genome)]
1) GTP => (8S)-3',8-Cyclo-7,8-dihydroguanosine 5'-triphosphate. GTP + S-Adenosyl-L-methionine + Reduced acceptor <=> (8S)-3',8-Cyclo-7,8-dihydroguanosine 5'-triphosphate + 5'-Deoxyadenosine + L-Methionine + Acceptor (R09394, EC 4.1.99.22). Catalysed by GTP 3',8-cyclase: BJD96_03550.
2) (8S)-3',8-Cyclo-7,8-dihydroguanosine 5'-triphosphate => Precursor Z. (8S)-3',8-Cyclo-7,8-dihydroguanosine 5'-triphosphate + H2O <=> Precursor Z + Diphosphate (R11372, EC 4.6.1.17). Catalysed by cyclic pyranopterin monophosphate synthase: BJD96_03520.
3) Precursor Z => Molybdopterin. Precursor Z + 2 Thiocarboxy-[sulfur-carrier protein] <=> Molybdopterin + 2 Sulfur-carrier protein (R09395, EC 2.8.1.12). Catalysed by molybdopterin synthase catalytic subunit: BJD96_03535.
4) Molybdopterin => Adenylated molybdopterin. ATP + Molybdopterin <=> Diphosphate + Adenylated molybdopterin (R09726, EC 2.7.7.75). Catalysed by molybdopterin adenylyltransferase: BJD96_03515.
5) Adenylated molybdopterin => Molybdoenzyme molybdenum cofactor. Adenylated molybdopterin + Molybdate <=> Molybdoenzyme molybdenum cofactor + AMP + H2O (R09735, EC 2.10.1.1). Catalysed by molybdopterin molybdotransferase: BJD96_03525.

[Further reactions]
  GTP => 2,5-Diamino-6-(5-phospho-D-ribosylamino)pyrimidin-4(3H)-one. GTP + 4 H2O <=> Formate + 2,5-Diamino-6-(5-phospho-D-ribosylamino)pyrimidin-4(3H)-one + 2 Orthophosphate (R00425, EC 3.5.4.25). Catalysed by 3,4-dihydroxy 2-butanone 4-phosphate synthase / GTP cyclohydrolase II: BJD96_05550.
  7,8-Dihydroneopterin 3'-triphosphate => 6-Pyruvoyltetrahydropterin. 7,8-Dihydroneopterin 3'-triphosphate <=> 6-Pyruvoyltetrahydropterin + Triphosphate (R04286, EC 4.2.3.12). Catalysed by 6-pyruvoyltetrahydropterin/6-carboxytetrahydropterin synthase: BJD96_01900, BJD96_11320.
  7,8-Dihydroneopterin => 7,8-Dihydroxanthopterin. 7,8-Dihydroneopterin + Oxygen <=> 7,8-Dihydroxanthopterin + Formate + Glycolaldehyde (R11037, EC 1.13.11.81). Catalysed by 7,8-dihydroneopterin aldolase/epimerase/oxygenase: BJD96_12540.
  7,8-Dihydroneopterin <=> 7,8-Dihydromonapterin (R11073, EC 5.1.99.8). Catalysed by 7,8-dihydroneopterin aldolase/epimerase/oxygenase: BJD96_12540.
  Dihydrofolate <=> Folate. Dihydrofolate + NAD+ <=> Folate + NADH + H+ (R02235, EC 1.5.1.3). Catalysed by dihydrofolate reductase: BJD96_07135.
  Folate => Tetrahydrofolate. Tetrahydrofolate + 2 NAD+ <=> Folate + 2 NADH + 2 H+ (R00937, EC 1.5.1.3). Catalysed by dihydrofolate reductase: BJD96_07135.
  Tetrahydrofolate <=> THF-L-glutamate. ATP + Tetrahydrofolate + L-Glutamate <=> ADP + Orthophosphate + THF-L-glutamate (R00942, EC 6.3.2.17). Catalysed by dihydrofolate synthase / folylpolyglutamate synthase: BJD96_06070.
  Folate => Tetrahydrofolate. Tetrahydrofolate + 2 NADP+ <=> Folate + 2 NADPH + 2 H+ (R00940, EC 1.5.1.3). Catalysed by dihydrofolate reductase: BJD96_07135.
  Dihydrofolate <=> Folate. Dihydrofolate + NADP+ <=> Folate + NADPH + H+ (R02236, EC 1.5.1.3). Catalysed by dihydrofolate reductase: BJD96_07135.
  7,8-Dihydrobiopterin => Tetrahydrobiopterin. Tetrahydrobiopterin + NADP+ <=> 7,8-Dihydrobiopterin + NADPH + H+ (R11765, EC 1.5.1.3). Catalysed by dihydrofolate reductase: BJD96_07135.
  Molybdoenzyme molybdenum cofactor => Guanylyl molybdenum cofactor. Molybdoenzyme molybdenum cofactor + GTP <=> Guanylyl molybdenum cofactor + Diphosphate (R11581, EC 2.7.7.77). Catalysed by molybdenum cofactor guanylyltransferase: BJD96_03545.
  Chorismate => 4-Amino-4-deoxychorismate. Chorismate + L-Glutamine <=> 4-Amino-4-deoxychorismate + L-Glutamate (R01716, EC 2.6.1.85). Catalysed by para-aminobenzoate synthetase component II: BJD96_11310; para-aminobenzoate synthetase component I: BJD96_11305.
  4-Amino-4-deoxychorismate => 4-Aminobenzoate. 4-Amino-4-deoxychorismate <=> 4-Aminobenzoate + Pyruvate (R05553, EC 4.1.3.38). Catalysed by 4-amino-4-deoxychorismate lyase: BJD96_11300.
  THF-polyglutamate <=> THF-polyglutamate. ATP + THF-polyglutamate(n) + L-Glutamate <=> ADP + Orthophosphate + THF-polyglutamate(n+1) (R04241, EC 6.3.2.17). Catalysed by dihydrofolate synthase / folylpolyglutamate synthase: BJD96_06070.

[Modules complete in this genome]
  Tetrahydrofolate biosynthesis, GTP => THF (M00126)
  Molybdenum cofactor biosynthesis, GTP => molybdenum cofactor (M00880)
  PreQ1 biosynthesis, GTP => 7-Aminomethyl-7-deazaguanine (M00988)
